ATF1: predicted functional interactions
Reactome functional interaction network. Organism: Homo sapiens.

- ATF1 has a predicted functional interaction (classifier score) with CREBBP (0.92), CREM (0.88), GABPA (0.90).